# Redox homeostasis > glutathione-based redox regulation > glutathione S-transferase activities > class tau glutathione S-transferase

Organism: Marchantia polymorpha
Source: MapMan bin assignment (PLAZA 5.0)

Genes assigned to this bin (2):
- Mapoly0031s0032
- Mapoly0118s0009

Identifier: 10.3.3.3
Parent bin: Redox homeostasis > glutathione-based redox regulation > glutathione S-transferase activities
